# Pentose phosphate pathway - Salegentibacter mishustinae
KEGG pathway smis00030
Organism: Salegentibacter mishustinae (Prokaryotes > Bacteria > Bacteroidota > Salegentibacter)
Derived from the reference map by orthology, which does not show that the pathway is active here.
Class: Metabolism > Carbohydrate metabolism

The pentose phosphate pathway is a process of glucose turnover that produces NADPH as reducing equivalents and pentoses as essential parts of nucleotides. There are two different phases in the pathway. One is irreversible oxidative phase in which glucose-6P is converted to ribulose-5P by oxidative decarboxylation, and NADPH is generated. The other is reversible non-oxidative phase in which phosphorylated sugars are interconverted to generate xylulose-5P, ribulose-5P, and ribose-5P. Phosphoribosyl pyrophosphate (PRPP) formed from ribose-5P is an activated compound used in the biosynthesis of histidine and purine/pyrimidine nucleotides. This pathway map also shows the Entner-Doudoroff pathway where 6-P-gluconate is dehydrated and then cleaved into pyruvate and glyceraldehyde-3P.

Pentose phosphate pathway, non-oxidative phase, fructose-6P => ribose-5P (module M00007, complete in this genome):
(1) D-Fructose 6-phosphate + D-Glyceraldehyde 3-phosphate <=> D-Erythrose 4-phosphate + D-Xylulose 5-phosphate (R01067, EC 2.2.1.1). Catalysed by transketolase: LDL76_00160, LDL76_00165, LDL76_09485, LDL76_09490.
(2) D-Erythrose 4-phosphate + D-Fructose 6-phosphate <=> Sedoheptulose 7-phosphate + D-Glyceraldehyde 3-phosphate. Sedoheptulose 7-phosphate + D-Glyceraldehyde 3-phosphate <=> D-Erythrose 4-phosphate + D-Fructose 6-phosphate (R08575, EC 2.2.1.2). Catalysed by transaldolase: fsa (LDL76_09480), fsa (LDL76_10935).
(3) Sedoheptulose 7-phosphate + D-Glyceraldehyde 3-phosphate <=> D-Ribose 5-phosphate + D-Xylulose 5-phosphate (R01641, EC 2.2.1.1). Catalysed by transketolase: LDL76_00160, LDL76_00165, LDL76_09485, LDL76_09490.
(4) D-Xylulose 5-phosphate <=> D-Ribulose 5-phosphate. D-Ribulose 5-phosphate <=> D-Xylulose 5-phosphate (R01529, EC 5.1.3.1). Catalysed by ribulose-phosphate 3-epimerase: rpe (LDL76_09040).
(5) D-Ribulose 5-phosphate <=> D-Ribose 5-phosphate. D-Ribose 5-phosphate <=> D-Ribulose 5-phosphate (R01056, EC 5.3.1.6). Catalysed by ribose 5-phosphate isomerase B: rpiB (LDL76_05170).

Pentose phosphate pathway (Pentose phosphate cycle) (module M00004, partly present):
(1) beta-D-Glucose 6-phosphate => D-Glucono-1,5-lactone 6-phosphate. Reaction R02736 or R10907. No gene is listed for this step.
(2) D-Glucono-1,5-lactone 6-phosphate => 6-Phospho-D-gluconate. D-Glucono-1,5-lactone 6-phosphate + H2O <=> 6-Phospho-D-gluconate (R02035, EC 3.1.1.31). Catalysed by 6-phosphogluconolactonase: LDL76_14815.
(3) 6-Phospho-D-gluconate => D-Ribulose 5-phosphate. 6-Phospho-D-gluconate + NADP+ <=> D-Ribulose 5-phosphate + CO2 + NADPH + H+ (R01528, EC 1.1.1.44). Catalysed by 6-phosphogluconate dehydrogenase: gndA (LDL76_13965). Alternatively: 6-Phospho-D-gluconate + NAD+ <=> D-Ribulose 5-phosphate + CO2 + NADH + H+ (R10221, EC 1.1.1.343). Catalysed by 6-phosphogluconate dehydrogenase: gndA.
(4) D-Ribulose 5-phosphate <=> D-Xylulose 5-phosphate. Reaction R01529 (rpe), as in step 4 of module M00007.
(5) From the product of step 3: D-Ribulose 5-phosphate <=> D-Ribose 5-phosphate. Reaction R01056 (rpiB), as in step 5 of module M00007.
(6) D-Ribose 5-phosphate + D-Xylulose 5-phosphate <=> Sedoheptulose 7-phosphate + D-Glyceraldehyde 3-phosphate. Reaction R01641 (LDL76_00160, LDL76_00165, LDL76_09485, LDL76_09490), as in step 3 of module M00007.
(7) Sedoheptulose 7-phosphate + D-Glyceraldehyde 3-phosphate <=> D-Erythrose 4-phosphate + D-Fructose 6-phosphate. Reaction R08575 (fsa), as in step 2 of module M00007.
(8) D-Erythrose 4-phosphate + D-Xylulose 5-phosphate <=> D-Fructose 6-phosphate + D-Glyceraldehyde 3-phosphate. Reaction R01067 (LDL76_00160, LDL76_00165, LDL76_09485, LDL76_09490), as in step 1 of module M00007.
(9) D-Fructose 6-phosphate <=> alpha-D-Glucose 6-phosphate. alpha-D-Glucose 6-phosphate <=> D-Fructose 6-phosphate (R13199, EC 5.3.1.9). Catalysed by glucose-6-phosphate isomerase: pgi (LDL76_06205).
(10) alpha-D-Glucose 6-phosphate <=> beta-D-Glucose 6-phosphate (R02739, EC 5.3.1.9). Catalysed by glucose-6-phosphate isomerase: pgi.

Formaldehyde assimilation, ribulose monophosphate pathway (module M00345, partly present):
(1) D-Ribulose 5-phosphate + Formaldehyde <=> D-arabino-Hex-3-ulose 6-phosphate. Reaction R05338. No gene is listed for this step.
(2) D-arabino-Hex-3-ulose 6-phosphate <=> D-Fructose 6-phosphate. Reaction R05339. No gene is listed for this step.
(3) D-Fructose 6-phosphate => D-Fructose 1,6-bisphosphate. ATP + D-Fructose 6-phosphate <=> ADP + D-Fructose 1,6-bisphosphate (R00756, EC 2.7.1.11). Catalysed by 6-phosphofructokinase 1: pfkA (LDL76_14410), pfkA (LDL76_16545).
(4) D-Fructose 1,6-bisphosphate <=> D-Glyceraldehyde 3-phosphate. D-Fructose 1,6-bisphosphate <=> Glycerone phosphate + D-Glyceraldehyde 3-phosphate (R01068, EC 4.1.2.13). Catalysed by fructose-bisphosphate aldolase, class II: fbaA (LDL76_09070); fructose-bisphosphate aldolase, class I: LDL76_13050.

Further reactions:
* D-Ribose 5-phosphate <=> 5-Phospho-alpha-D-ribose 1-diphosphate. ATP + D-Ribose 5-phosphate <=> AMP + 5-Phospho-alpha-D-ribose 1-diphosphate (R01049, EC 2.7.6.1). Catalysed by ribose-phosphate pyrophosphokinase: LDL76_04230, LDL76_13020.
* D-Fructose 1,6-bisphosphate => D-Fructose 6-phosphate. D-Fructose 1,6-bisphosphate + H2O <=> D-Fructose 6-phosphate + Orthophosphate (R00762, EC 3.1.3.11). Catalysed by fructose-1,6-bisphosphatase I: fbp (LDL76_04135).
* alpha-D-Glucose 6-phosphate <=> beta-D-Fructose 6-phosphate (R02740, EC 5.3.1.9). Catalysed by glucose-6-phosphate isomerase: pgi.
* alpha-D-Ribose 1-phosphate <=> D-Ribose 5-phosphate (R01057, EC 5.4.2.2). Catalysed by phosphoglucomutase: LDL76_11785.
* 2-Deoxy-D-ribose 5-phosphate <=> D-Glyceraldehyde 3-phosphate. 2-Deoxy-D-ribose 5-phosphate <=> D-Glyceraldehyde 3-phosphate + Acetaldehyde (R01066, EC 4.1.2.4). Catalysed by deoxyribose-phosphate aldolase: deoC (LDL76_14120).
* D-Glucose => D-Glucono-1,5-lactone. D-Glucose + Ubiquinone <=> D-Glucono-1,5-lactone + Ubiquinol (R06620, EC 1.1.5.2). Catalysed by quinoprotein glucose dehydrogenase: LDL76_09380.

Compounds on the reference map, across all species:
Pyruvate; D-Glucose; D-Fructose 6-phosphate; D-Ribose 5-phosphate; D-Glyceraldehyde 3-phosphate; 5-Phospho-alpha-D-ribose 1-diphosphate; D-Ribose; 3-Phospho-D-glycerate; D-Glucono-1,5-lactone; D-Ribulose 5-phosphate; 2-Dehydro-3-deoxy-D-gluconate; beta-D-Glucose; D-Xylulose 5-phosphate; D-Gluconic acid; D-Glycerate; D-Erythrose 4-phosphate; 6-Phospho-D-gluconate; D-Fructose 1,6-bisphosphate; D-Glyceraldehyde; alpha-D-Ribose 1-phosphate; 2-Phospho-D-glycerate; alpha-D-Glucose 6-phosphate; 2-Deoxy-D-ribose 1-phosphate; 2-Deoxy-D-ribose 5-phosphate; D-Ribose 1,5-bisphosphate; beta-D-Glucose 6-phosphate; D-Ribulose 1,5-bisphosphate; 6-Phospho-2-dehydro-D-gluconate; D-Glucono-1,5-lactone 6-phosphate; Deoxyribose; Sedoheptulose; 2-Amino-2-deoxy-D-gluconate; 2-Dehydro-3-deoxy-6-phospho-D-gluconate; Sedoheptulose 7-phosphate; D-arabino-Hex-3-ulose 6-phosphate; 2-Keto-D-gluconic acid; D-Glucosaminate-6-phosphate

Modules complete in this genome:
* PRPP biosynthesis, ribose-5P => PRPP (M00005)
* Pentose phosphate pathway, non-oxidative phase, fructose-6P => ribose-5P (M00007)

Related pathways:
* Glycolysis / Gluconeogenesis; Pentose and glucuronate interconversions; Galactose metabolism; Purine metabolism; Pyrimidine metabolism; Histidine metabolism; Glyoxylate and dicarboxylate metabolism; Vitamin B6 metabolism
